A KEGG organism pathway
Organism: Streptococcus intermedius JTH08 (Prokaryotes > Bacteria > Bacilli > Streptococcus)
Projected from a reference pathway through KEGG orthologs, so not all of it need apply to this organism.

## Genes
* recJ (SCIM_1066): single-stranded DNA-specific exonuclease [K07462; EC 3.1.-.-]
* ssb2 (SCIM_1465): single-strand DNA-binding protein [K03111]
* SCIM_0258: single-strand binding protein [K03111]
* SCIM_0762: conserved hypothetical protein [K03111]
* SCIM_0783: hypothetical protein [K03111]
* recF (SCIM_1695): DNA replication and repair protein RecF [K03629]
* recO (SCIM_0019): DNA repair protein RecO [K03584]
* recR (SCIM_1164): recombination protein RecR [K06187]
* recA (SCIM_1596): recombinase A [K03553]
* polA (SCIM_1562): DNA polymerase I [K02335; EC 2.7.7.7]
* ruvA (SCIM_1601): Holliday junction ATP-dependent DNA helicase RuvA [K03550]
* ruvB (SCIM_0054): Holliday junction DNA helicase RuvB [K03551; EC 5.6.2.4]
* recG (SCIM_1290): ATP-dependent DNA helicase RecG [K03655; EC 5.6.2.4]
* SCIM_0191: RecD/TraA family helicase [K03581; EC 3.1.11.5]
* dnaE (SCIM_1065): DNA-polymerase III alpha-chain [K02337; EC 2.7.7.7]
* polC (SCIM_1401): DNA polymerase III [K03763; EC 2.7.7.7]
* dnaN (SCIM_0002): DNA polymerase III subunit beta [K02338; EC 2.7.7.7]
* SCIM_0492: conserved hypothetical protein [K02340; EC 2.7.7.7]
* SCIM_0444: DNA polymerase III delta' subunit homolog [K02341; EC 2.7.7.7]
* priA (SCIM_0369): primosomal protein N' [K04066; EC 5.6.2.4]

The pathway described above: Homologous recombination - Streptococcus intermedius JTH08
KEGG pathway sie03440
Class: Genetic Information Processing > Replication and repair

Homologous recombination (HR) is essential for the accurate repair of DNA double-strand breaks (DSBs), potentially lethal lesions. HR takes place in the late S-G2 phase of the cell cycle and involves the generation of a single-stranded region of DNA, followed by strand invasion, formation of a Holliday junction, DNA synthesis using the intact strand as a template, branch migration and resolution. It is investigated that RecA/Rad51 family proteins play a central role. The breast cancer susceptibility protein Brca2 and the RecQ helicase BLM (Bloom syndrome mutated) are tumor suppressors that maintain genome integrity, at least in part, through HR.
